NP+001100960
Organism: Rattus norvegicus (translated from human by orthology)
Identifier: NP_001100960

Regulation collected from pathway and interaction resources:
Phosphorylation at Ser173 by Rps6ka3 [SIGNOR; PMID 21087211]
Phosphorylation at Ser1406 by Mapk1 [SIGNOR; PMID 21087211]; Mapk3 [SIGNOR; PMID 21087211]